EMBL GEMs Xenorhabdus nematophila AN6 1: Methionine Metabolism
Organism: Xenorhabdus nematophila AN6 1
16 reactions and 13 genes.
The model file names no subsystems; reactions are grouped by the subsystem or pathway that their identifiers have in BiGG, VMH, KEGG or MetaCyc, so a group may be only a fragment of its pathway.

1. Homoserine O trans acetylase (HSERTA), EC 2.3.1.31
   Acetyl-CoA + L-Homoserine ⇌ Coenzyme A + O Acetyl L homoserine  (cytosol)

2. O acetylhomoserine  thiol  lyase (AHSERL2), EC 2.5.1.49
   Hydrogen sulfide + O Acetyl L homoserine → Acetate + H+ + L-Homocysteine  (cytosol)
   Genes: WP_010846244.1

3. Methionine synthase (METS), EC 2.1.1.13
   5-Methyltetrahydrofolate + L-Homocysteine → H+ + L-Methionine + 5,6,7,8-Tetrahydrofolate  (cytosol)
   Genes: WP_013185351.1

4. Methionine adenosyltransferase (METAT), EC 2.5.1.6
   ATP + H2O + L-Methionine → S-Adenosyl-L-methionine + Phosphate + Diphosphate  (cytosol)
   Genes: WP_010845592.1

5. Cytosine 5 methyltransferase (CYTOM), EC 2.1.1.37
   S-Adenosyl-L-methionine + Cytosine ⇌ S-Adenosyl-L-homocysteine + H+ + 5-Methylcytosine  (cytosol)

6. S-adenosylhomocysteine nucleosidase (AHCYSNS), EC 3.2.2.9
   S-Adenosyl-L-homocysteine + H2O → Adenine + S-Ribosyl-L-homocysteine  (cytosol)
   Genes: WP_010845129.1 or WP_013183542.1

7. S-ribosylhomocysteine cleavage enzyme (RHCCE), EC 4.4.1.21
   S-Ribosyl-L-homocysteine → 4,5-dihydroxy-2,3-pentanedione + L-Homocysteine  (cytosol)
   Genes: WP_010845363.1

8. 4,5-dihydroxy-2,3-pentanedione cyclization (spontaneous) (DHPTDCs)
   4,5-dihydroxy-2,3-pentanedione → H2O + 4-hydroxy-5-methyl-3(2H)-furanone  (cytosol)
   Genes: none (spontaneous)

9. METS (METS_1), EC 2.1.1.13
   5-Methyltetrahydrofolate + L-Homocysteine → L-Methionine + 5,6,7,8-Tetrahydrofolate  (cytosol)
   Genes: WP_013185351.1

10. Methionine oxidation 2 (spontaneous) (METOX2s)
   Hydrogen peroxide + L-Methionine → H2O + L-methionine-R-sulfoxide  (cytosol)
   Genes: none (spontaneous)

11. L-methionine-R-sulfoxide reductase (METSOXR2), EC 1.8.4.14
   L-methionine-R-sulfoxide + Reduced thioredoxin → H2O + L-Methionine + Oxidized thioredoxin  (cytosol)
   Genes: WP_010846051.1 and WP_038218910.1

12. Homoserine O-succinyltransferase (HSST), EC 2.3.1.46
   L-Homoserine + Succinyl-CoA → Coenzyme A + O-Succinyl-L-homoserine  (cytosol)
   Genes: WP_010849030.1

13. O-succinylhomoserine lyase (L-cysteine) (SHSL1), EC 2.5.1.48
   L-Cysteine + O-Succinyl-L-homoserine → L-Cystathionine + H+ + Succinate  (cytosol)
   Genes: WP_010847677.1

14. Cystathionine g lyase (CYSTGL), EC 4.4.1.1
   L-Cystathionine + H2O → 2-Oxobutanoate + L-Cysteine + Ammonium  (cytosol)
   Genes: WP_010845581.1

15. Cystathionine b-lyase (CYSTL), EC 4.4.1.8
   L-Cystathionine + H2O → L-Homocysteine + Ammonium + Pyruvate  (cytosol)
   Genes: WP_013185285.1

16. L-methionine-S-oxide reductase (METSOXR1), EC 1.8.4.14
   L-Methionine Sulfoxide + Reduced thioredoxin → H2O + L-Methionine + Oxidized thioredoxin  (cytosol)
   Genes: WP_013183289.1 and WP_038218910.1